Organism: Sphingobacterium yanglingense. Proteins placed by automatic annotation (unreviewed entries).

Member: dTDP-4-dehydrorhamnose 3,5-epimerase (EC 5.1.3.13). Genes: CLV99_4540 (A0A4R6W7J0), CLV99_4550 (A0A4R6W7K2)
  dTDP-4-dehydro-6-deoxy-alpha-D-glucose = dTDP-4-dehydro-beta-L-rhamnose [RHEA:16969]
Member: dTDP-4-dehydrorhamnose reductase (EC 1.1.1.133). Genes: CLV99_4542 (A0A4R6W4H1), CLV99_4551 (A0A4R6W4H9), CLV99_3146 (A0A4R6WEV2)
  dTDP-beta-L-rhamnose + NADP(+) = dTDP-4-dehydro-beta-L-rhamnose + NADPH + H(+) [RHEA:21796]

Pathway: dTDP-L-rhamnose biosynthesis (carbohydrate biosynthesis) in Sphingobacterium yanglingense.
